Organism: Brassica rapa
Source: MapMan bin assignment (PLAZA 5.0)

Genes assigned to this bin (6):
BraA02t09123Z, BraA03t09930Z, BraA06t23966Z, BraA06t25808Z, BraA09t37352Z, BraA10t44553Z

MapMan bin: Vesicle trafficking > post-Golgi trafficking > coat protein recruiting > ARF-GTPase activation > class I ARF-GAP protein
Identifier: 22.3.2.3.1
Parent bin: Vesicle trafficking > post-Golgi trafficking > coat protein recruiting > ARF-GTPase activation
